Selenocysteinyl-tRNA(Sec) biosynthesis in Cellulomonas cellasea

Class: Aminoacyl-tRNA biosynthesis. Proteins placed by automatic annotation (unreviewed entries).

Sub-pathway: L-seryl-tRNA(Sec) from L-serine and tRNA(Sec)
Step 1 of 1: serine--tRNA ligase (EC 6.1.1.11). Genes: serS (CCE01nite_16110, A0A4Y3KU95)
  tRNA(Ser) + L-serine + ATP = L-seryl-tRNA(Ser) + AMP + diphosphate + H(+) [RHEA:12292]
  tRNA(Sec) + L-serine + ATP = L-seryl-tRNA(Sec) + AMP + diphosphate + H(+) [RHEA:42580]
